Pathway: Carbon fixation in photosynthetic organisms - Rothia amarae
KEGG pathway rama00710
Organism: Rothia amarae (Prokaryotes > Bacteria > Actinomycetota > Rothia)
Derived from the reference map by orthology, which does not show that the pathway is active here.
Only part of this genome's gene assignments is listed here.
Class: Metabolism > Energy metabolism

Reductive pentose phosphate cycle (Calvin cycle) (module M00165, partly present)
(1) CO2 + D-Ribulose 1,5-bisphosphate => 3-Phospho-D-glycerate. Reaction R00024.
(2) 3-Phospho-D-glycerate => 3-Phospho-D-glyceroyl phosphate. ATP + 3-Phospho-D-glycerate <=> ADP + 3-Phospho-D-glyceroyl phosphate (R01512, EC 2.7.2.3). Catalysed by phosphoglycerate kinase: IDM48_06500.
(3) 3-Phospho-D-glyceroyl phosphate => D-Glyceraldehyde 3-phosphate. D-Glyceraldehyde 3-phosphate + Orthophosphate + NAD+ <=> 3-Phospho-D-glyceroyl phosphate + NADH + H+ (R01061, EC 1.2.1.12). Catalysed by glyceraldehyde 3-phosphate dehydrogenase (phosphorylating): IDM48_01170, gap (IDM48_06505).
(4) D-Glyceraldehyde 3-phosphate <=> Glycerone phosphate (R01015, EC 5.3.1.1). Catalysed by triosephosphate isomerase (TIM): IDM48_06495.
(5) D-Glyceraldehyde 3-phosphate + Glycerone phosphate => D-Fructose 1,6-bisphosphate. D-Fructose 1,6-bisphosphate <=> Glycerone phosphate + D-Glyceraldehyde 3-phosphate (R01068, EC 4.1.2.13). Catalysed by fructose-bisphosphate aldolase, class II: fbaA (IDM48_01310).
(6) D-Fructose 1,6-bisphosphate => D-Fructose 6-phosphate. D-Fructose 1,6-bisphosphate + H2O <=> D-Fructose 6-phosphate + Orthophosphate (R00762, EC 3.1.3.11). Catalysed by fructose-1,6-bisphosphatase II: glpX (IDM48_08885).
(7) D-Fructose 6-phosphate + D-Glyceraldehyde 3-phosphate => D-Erythrose 4-phosphate + D-Xylulose 5-phosphate. Reaction R01067.
(8) D-Erythrose 4-phosphate + Glycerone phosphate => Sedoheptulose 1,7-bisphosphate. Sedoheptulose 1,7-bisphosphate <=> Glycerone phosphate + D-Erythrose 4-phosphate (R01829, EC 4.1.2.13). Catalysed by fructose-bisphosphate aldolase, class II: fbaA.
(9) From the product of step 7: D-Erythrose 4-phosphate + D-Fructose 6-phosphate => Sedoheptulose 7-phosphate + D-Glyceraldehyde 3-phosphate. Sedoheptulose 7-phosphate + D-Glyceraldehyde 3-phosphate <=> D-Erythrose 4-phosphate + D-Fructose 6-phosphate (R08575, EC 2.2.1.2). Catalysed by transaldolase: tal (IDM48_06470).
(10) From the product of step 8: Sedoheptulose 1,7-bisphosphate => Sedoheptulose 7-phosphate. Reaction R01845.
(11) Sedoheptulose 7-phosphate + D-Glyceraldehyde 3-phosphate => D-Ribose 5-phosphate + D-Xylulose 5-phosphate. Reaction R01641.
(12) D-Ribose 5-phosphate => D-Ribulose 5-phosphate. Reaction R01056.
(13) From the product of step 11: D-Xylulose 5-phosphate => D-Ribulose 5-phosphate. D-Ribulose 5-phosphate <=> D-Xylulose 5-phosphate (R01529, EC 5.1.3.1). Catalysed by ribulose-phosphate 3-epimerase: rpe (IDM48_06810).
(14) D-Ribulose 5-phosphate => D-Ribulose 1,5-bisphosphate. Reaction R01523.
